Purine metabolism in Agathobaculum sp. Marseille-P4005 (metagenomic species pangenome msp_1381)
Subsystem of Gut microbiome atlas model msp_1381, a genome-scale metabolic model of Agathobaculum sp. Marseille-P4005 (metagenomic species pangenome msp_1381). It holds 40 reactions.
The model file names no subsystems; reactions are grouped by the subsystem or pathway that their identifiers have in BiGG, VMH, KEGG or MetaCyc, so a group may be only a fragment of its pathway.

reaction | equation | compartment | EC | gene rule | PMID
rxn00062: ATP phosphohydrolase (protein-secreting) | H2O + ATP -> ADP + Phosphate + H+ | cytosol | 3.6.1.3, 3.6.1.5, 3.6.1.8, 3.6.1.15, 3.6.3.1, 3.6.3.2, 3.6.3.3, 3.6.3.4, 3.6.3.5, 3.6.3.6, 3.6.3.7, 3.6.3.8, 3.6.3.9, 3.6.3.10, 3.6.3.11, 3.6.3.12, 3.6.3.14, 3.6.3.15, 3.6.3.16, 3.6.3.17, 3.6.3.18, 3.6.3.19, 3.6.3.20, 3.6.3.21, 3.6.3.22, 3.6.3.23, 3.6.3.24, 3.6.3.25, 3.6.3.26, 3.6.3.27, 3.6.3.28, 3.6.3.29, 3.6.3.30, 3.6.3.31, 3.6.3.32, 3.6.3.33, 3.6.3.34, 3.6.3.35, 3.6.3.36, 3.6.3.37, 3.6.3.38, 3.6.3.39, 3.6.3.40, 3.6.3.41, 3.6.3.42, 3.6.3.43, 3.6.3.44, 3.6.3.46, 3.6.3.47, 3.6.3.48, 3.6.3.49, 3.6.3.50, 3.6.3.51, 3.6.3.52, 3.6.3.53, 3.6.4.1, 3.6.4.2, 3.6.4.3, 3.6.4.4, 3.6.4.5, 3.6.4.6, 3.6.4.7, 3.6.4.8, 3.6.4.9, 3.6.4.10, 3.6.4.11, 3.6.1.- | - | -
rxn00097: ATP:AMP phosphotransferase | ATP + AMP <-> 2 ADP | cytosol | 2.7.4.3 | - | -
rxn00114: ATP:carbamate phosphotransferase | ATP + CO2 + NH3 <-> ADP + H+ + Carbamoylphosphate | cytosol | 2.7.2.2 | - | -
rxn00132: Adenosine 5'-monophosphate phosphohydrolase | H2O + AMP -> Phosphate + H+ + Adenosine | cytosol | 3.1.3.5, 3.1.3.5 | - | -
rxn00303: ATP:GTP 3'-pyrophosphotransferase | ATP + GTP -> AMP + Guanosine 5'-triphosphate,3'-diphosphate | cytosol | 2.7.6.5 | - | -
rxn00304: GTP:pyruvate O2-phosphotransferase | GDP + Phosphoenolpyruvate -> Pyruvate + GTP | cytosol | 2.7.1.40 | - | -
rxn00361: ATP:adenylylsulfate 3'-phosphotransferase | ATP + APS -> ADP + 3-phosphoadenylylsulfate | cytosol | 2.7.1.25 | - | -
rxn00790: 5-Phosphoribosylamine:pyrophosphate phosphoribosyltransferase | H2O + L-Glutamine + PRPP -> PPi + L-Glutamate + 5-Phosphoribosylamine | cytosol | 2.4.2.14 | - | -
rxn02895: 5-Phospho-D-ribosylamine:glycine ligase (ADP-forming) | ATP + Glycine + 5-Phosphoribosylamine -> ADP + Phosphate + H+ + GAR | cytosol | 6.3.4.13 | - | -
rxn03004: 10-Formyltetrahydrofolate:5'-phosphoribosylglycinamide | 10-Formyltetrahydrofolate + GAR -> H+ + Tetrahydrofolate + N-Formyl-GAR | cytosol | 2.1.2.2 | - | -
rxn03084: 5'-Phosphoribosylformylglycinamide:L-glutamine amido-ligase | H2O + ATP + L-Glutamine + N-Formyl-GAR -> ADP + Phosphate + L-Glutamate + H+ + 5'-Phosphoribosylformylglycinamidine | cytosol | 6.3.5.3 | - | -
rxn02937: 2-(Formamido)-N1-(5-phosphoribosyl)acetamidine cyclo-ligase | ATP + 5'-Phosphoribosylformylglycinamidine <-> ADP + Phosphate + H+ + AIR | cytosol | 6.3.3.1 | - | -
rxn00800: N6-(1,2-Dicarboxyethyl)AMP AMP-lyase | Adenylosuccinate <-> AMP + Fumarate | cytosol | 4.3.2.2 | - | -
rxn03136: 1-(5'-Phosphoribosyl)-5-amino-4-(N-succinocarboxamide)-imidazole | SAICAR <-> Fumarate + AICAR | cytosol | 4.3.2.2 | - | -
rxn03137: 10-Formyltetrahydrofolate:5'-phosphoribosyl-5-amino-4- | 10-Formyltetrahydrofolate + AICAR -> Tetrahydrofolate + FAICAR | cytosol | 2.1.2.3 | - | -
rxn00832: IMP 1,2-hydrolase (decyclizing) | H2O + IMP <-> FAICAR | cytosol | 3.5.4.10 | - | -
rxn00836: IMP:pyrophosphate phosphoribosyltransferase | PRPP + HYXN -> PPi + IMP | cytosol | 2.4.2.8 | - | -
rxn00831: Inosine 5'-monophosphate phosphohydrolase | H2O + IMP -> Phosphate + H+ + Inosine | cytosol | 3.1.3.5, 3.1.3.5 | - | -
rxn00834: IMP:NAD+ oxidoreductase | H2O + NAD + IMP <-> NADH + H+ + XMP | cytosol | 1.1.1.205 | - | -
rxn00916: Xanthosine-5'-phosphate:ammonia ligase (AMP-forming) | ATP + NH3 + XMP <-> PPi + AMP + H+ + GMP | cytosol | 6.3.4.1, 6.3.5.2 | - | -
rxn00239: ATP:(d)GMP phosphotransferase | ATP + GMP <-> ADP + GDP | cytosol | 2.7.4.8 | - | -
rxn00913: Guanosine 5'-monophosphate phosphohydrolase | H2O + GMP -> Phosphate + H+ + Guanosine | cytosol | 3.1.3.5, 3.1.3.5 | - | -
rxn01548: guanosine:orthophosphate ribosyltransferase | Phosphate + H+ + Guanosine <-> Guanine + Ribose 1-phosphate | cytosol | 2.4.2.1, 2.4.2.15 | - | -
rxn01446: Deoxyguanosine:orthophosphate ribosyltransferase | Phosphate + H+ + Deoxyguanosine <-> Guanine + deoxyribose-1-phosphate | cytosol | 2.4.2.1, 2.4.2.4 | - | -
rxn01859: Deoxyadenosine:orthophosphate ribosyltransferase | Phosphate + H+ + Deoxyadenosine <-> Adenine + deoxyribose-1-phosphate | cytosol | 2.4.2.1, 2.4.2.4 | - | -
rxn00139: AMP:pyrophosphate phosphoribosyltransferase | PRPP + Adenine -> PPi + AMP | cytosol | 2.4.2.7, 2.4.2.8 | - | -
rxn00917: Xanthosine-5'-phosphate:L-glutamine amido-ligase (AMP-forming) | H2O + ATP + L-Glutamine + XMP -> PPi + AMP + L-Glutamate + H+ + GMP | cytosol | 6.3.5.2 | - | -
rxn01961: Xanthosine 5'-phosphate phosphohydrolase | H2O + XMP -> Phosphate + H+ + Xanthosine | cytosol | 3.1.3.5, 3.1.3.5 | - | -
rxn01354: dATP:pyruvate O2-phosphotransferase | Phosphoenolpyruvate + dGDP -> Pyruvate + dGTP | cytosol | 2.7.1.40 | - | -
rxn01445: 2'-Deoxyguanosine 5'-monophosphate phosphohydrolase | H2O + dGMP -> Phosphate + H+ + Deoxyguanosine | cytosol | 3.1.3.5, 3.1.3.5 | - | -
rxn01352: dGTP triphosphohydrolase | H+ + Deoxyguanosine + Triphosphate -> H2O + dGTP | cytosol | 3.1.5.1 | - | -
rxn02521: 2',3'-Cyclic AMP 3'-nucleotidohydrolase | H2O + 2',3'-Cyclic AMP -> 3'-AMP | cytosol | 3.1.4.16 | - | -
rxn01139: 3'-Adenosine monophosphate phosphohydrolase | H2O + 3'-AMP -> Phosphate + H+ + Adenosine | cytosol | 3.1.3.6 | - | -
rxn03147: 1-(5-Phosphoribosyl)-5-amino-4-carboxyimidazole:L-aspartate ligase | ATP + L-Aspartate + 5'-Phosphoribosyl-4-carboxy-5-aminoimidazole -> ADP + Phosphate + 2 H+ + SAICAR | cytosol | 6.3.2.6 | - | -
rxn03483: 2',3'-Cyclic GMP 3'-nucleotidohydrolase | H2O + 2',3'-Cyclic GMP -> Gp | cytosol | 3.1.4.16 | - | -
rxn01549: Guanosine 3'-phosphate phosphohydrolase | H2O + Gp -> Phosphate + H+ + Guanosine | cytosol | 3.1.3.6 | - | -
rxn05234: Ribonucleotide reductase: GTP | GTP + trdrd -> H2O + dGTP + trdox | cytosol | 1.17.4.2 | - | -
rxn00562: (-)-Ureidoglycolate urea-lyase | Ureidoglycolate -> Glyoxalate + Urea | cytosol | 4.3.2.3 | - | -
rxn02102: (S)-Ureidoglycolate:NAD+ oxidoreductase | NADH + H+ + Oxalurate -> NAD + Ureidoglycolate | cytosol | 1.1.1.154 | - | -
rxn02103: (S)-Ureidoglycolate:NADP+ oxidoreductase | NADP + Ureidoglycolate <-> NADPH + H+ + Oxalurate | cytosol | 1.1.1.154 | - | -